Pathway: Arginine and proline metabolism - Methanocorpusculum labreanum
KEGG pathway mla00330
Organism: Methanocorpusculum labreanum (Prokaryotes > Archaea > Methanobacteriota > Methanocorpusculum)
Projected from a reference pathway through KEGG orthologs, so not all of it need apply to this organism.
Class: Metabolism > Amino acid metabolism

[Polyamine biosynthesis, arginine => agmatine => putrescine => spermidine (module M00133, partly present)]
1. L-Arginine => Agmatine. L-Arginine <=> Agmatine + CO2 (R00566, EC 4.1.1.19). Catalysed by arginine decarboxylase: Mlab_0203.
2. Agmatine => Putrescine. Agmatine + H2O <=> Putrescine + Urea (R01157, EC 3.5.3.11). Catalysed by agmatinase: Mlab_0425.
3. New starting compound: S-Adenosyl-L-methionine => S-Adenosylmethioninamine. Reaction R00178. No gene is listed for this step.
4. S-Adenosylmethioninamine + Putrescine => Spermidine. Reaction R01920. No gene is listed for this step.

[Further reactions]
N4-Acetylaminobutanal => 4-Acetamidobutanoate. N4-Acetylaminobutanal + NAD+ + H2O <=> 4-Acetamidobutanoate + NADH + H+ (R05050, EC 1.2.1.3). Catalysed by aldehyde dehydrogenase (NAD+): Mlab_0388.
4-Aminobutyraldehyde => 4-Aminobutanoate. 4-Aminobutyraldehyde + NADP+ + H2O <=> 4-Aminobutanoate + NADPH + H+ (R01986, EC 1.2.1.3). Catalysed by aldehyde dehydrogenase (NAD+): Mlab_0388.
4-Aminobutyraldehyde => 4-Aminobutanoate. 4-Aminobutyraldehyde + NAD+ + H2O <=> 4-Aminobutanoate + NADH + H+ (R02549, EC 1.2.1.3). Catalysed by aldehyde dehydrogenase (NAD+): Mlab_0388.
Creatinine => N-Methylhydantoin. Creatinine + H2O <=> N-Methylhydantoin + Ammonia (R02922, EC 3.5.4.21). Catalysed by cytosine/creatinine deaminase: Mlab_1318.
L-erythro-4-Hydroxyglutamate => (4R)-4-Hydroxy-2-oxoglutarate. L-erythro-4-Hydroxyglutamate + 2-Oxoglutarate <=> (4R)-4-Hydroxy-2-oxoglutarate + L-Glutamate (R05052, EC 2.6.1.1). Catalysed by aspartate aminotransferase: Mlab_0207, Mlab_0994.

[Other genes on the map]
Mlab_0686: LOR/SDH bifunctional enzyme conserved domain protein [K28013; EC 4.3.1.12]
